Lipoprotein biosynthesis (signal peptide cleavage) in Martelella mediterranea DSM 17316

Class: Protein modification. Proteins placed by automatic annotation (unreviewed entries).

Other members. Genes: lspA_1 (Mame_03917, A0A1U9Z6B1), lspA_2 (Mame_05058, A0A1U9Z9N5)
